GDP-L-fucose biosynthesis via de novo pathway in Chionis minor

Class: Nucleotide-sugar biosynthesis. Proteins placed by automatic annotation (unreviewed entries).

Sub-pathway: GDP-L-fucose from GDP-alpha-D-mannose
Step 1 of 2: GDP-mannose 4,6-dehydratase (EC 4.2.1.47). Genes: Gmds (CHIMIN_R10402, A0A7K7FML0)
  GDP-alpha-D-mannose = GDP-4-dehydro-alpha-D-rhamnose + H2O [RHEA:23820]
Step 2 of 2: GDP-L-fucose synthase (EC 1.1.1.271). Genes: Tsta3 (CHIMIN_R02926, A0A7K7FQ87)
  GDP-beta-L-fucose + NADP(+) = GDP-4-dehydro-alpha-D-rhamnose + NADPH + H(+) [RHEA:18885]
